A KEGG organism pathway
Organism: Asaia platycodi JCM 25414
Projected from a reference pathway through KEGG orthologs, so not all of it need apply to this organism.
Only part of this genome's gene assignments is listed here.

Reactions
- 6-Thioxanthine 5'-monophosphate => 6-Thioguanosine monophosphate. 6-Thioxanthine 5'-monophosphate + ATP + L-Glutamine + H2O <=> 6-Thioguanosine monophosphate + AMP + Diphosphate + L-Glutamate (R08244, EC 6.3.5.2). Catalysed by GMP synthase (glutamine-hydrolysing): guaA (JCM25414A_25770).

The pathway described above: Drug metabolism - other enzymes - Asaia platycodi JCM 25414
KEGG pathway aply00983
Class: Metabolism > Xenobiotics biodegradation and metabolism
